FoF1-type ATP synthase in Christiangramia forsetii KT0803

Genome GCF_000060345.1 (Bacteroidota); 8 of 12 orthologous groups present.

- AtpA, FoF1-type ATP synthase, alpha subunit (COG0056; EC 7.1.2.2): GFO_RS15395 (WP_011711110.1, 526 aa)
- AtpD, FoF1-type ATP synthase, beta subunit (COG0055; EC 7.1.2.2): GFO_RS16735 (WP_011711387.1, 503 aa)
- AtpG, FoF1-type ATP synthase, gamma subunit (COG0224; EC 7.1.2.2): GFO_RS15390 (WP_011711109.1, 286 aa)
- AtpH, FoF1-type ATP synthase, delta subunit (COG0712; EC 7.1.2.2): GFO_RS15400 (WP_011711111.1, 184 aa)
- AtpC, FoF1-type ATP synthase, epsilon subunit (COG0355; EC 7.1.2.2): GFO_RS16740 (WP_011711388.1, 98 aa)
- AtpB, FoF1-type ATP synthase, membrane subunit a (COG0356; EC 7.1.2.2): GFO_RS15415 (WP_011711114.1, 366 aa)
- AtpF, FoF1-type ATP synthase, membrane subunit b or b' (COG0711; EC 7.1.2.2): GFO_RS15405 (WP_011711112.1, 164 aa)
- AtpE, FoF1-type ATP synthase, membrane subunit c/Archaeal/vacuolar-type H+-ATPase, subunit K (COG0636; EC 7.1.2.2): GFO_RS15410 (WP_011711113.1, 73 aa)
Not found in this genome: AtpI (COG3312), AtpZ (COG5336), Atp1 (COG5756), AtpR (COG5757)
